Organism: Pseudogulbenkiania ferrooxidans 2002. Proteins placed by automatic annotation (unreviewed entries).

Sub-pathway: (S)-tetrahydrodipicolinate from L-aspartate
Step 1 of 4: aspartate kinase (EC 2.7.2.4). Genes: FuraDRAFT_2856 (B9Z6F9)
  L-aspartate + ATP = 4-phospho-L-aspartate + ADP [RHEA:23776]
Step 2 of 4: aspartate-semialdehyde dehydrogenase (EC 1.2.1.11). Genes: asd (FuraDRAFT_1689, B9Z2X6)
  L-aspartate 4-semialdehyde + phosphate + NADP(+) = 4-phospho-L-aspartate + NADPH + H(+) [RHEA:24284]
Step 3 of 4: 4-hydroxy-tetrahydrodipicolinate synthase (EC 4.3.3.7). Genes: dapA (FuraDRAFT_1247, B9Z1L2)
  L-aspartate 4-semialdehyde + pyruvate = (2S,4S)-4-hydroxy-2,3,4,5-tetrahydrodipicolinate + H2O + H(+) [RHEA:34171]
Step 4 of 4: 4-hydroxy-tetrahydrodipicolinate reductase (EC 1.17.1.8). Genes: dapB (FuraDRAFT_2338, B9Z4Q3)
  (S)-2,3,4,5-tetrahydrodipicolinate + NADP(+) + H2O = (2S,4S)-4-hydroxy-2,3,4,5-tetrahydrodipicolinate + NADPH + H(+) [RHEA:35331]
  (S)-2,3,4,5-tetrahydrodipicolinate + NAD(+) + H2O = (2S,4S)-4-hydroxy-2,3,4,5-tetrahydrodipicolinate + NADH + H(+) [RHEA:35323]

Sub-pathway: LL-2,6-diaminopimelate from (S)-tetrahydrodipicolinate (succinylase route)
Step 1 of 3: 2,3,4,5-tetrahydropyridine-2,6-dicarboxylate N-succinyltransferase (EC 2.3.1.117). Genes: dapD (FuraDRAFT_3887, B9Z950)
  (S)-2,3,4,5-tetrahydrodipicolinate + succinyl-CoA + H2O = (S)-2-succinylamino-6-oxoheptanedioate + CoA [RHEA:17325]
Step 3 of 3: succinyl-diaminopimelate desuccinylase (EC 3.5.1.18). Genes: dapE (FuraDRAFT_2465, B9Z530)
  N-succinyl-(2S,6S)-2,6-diaminopimelate + H2O = (2S,6S)-2,6-diaminopimelate + succinate [RHEA:22608]

Sub-pathway: DL-2,6-diaminopimelate from LL-2,6-diaminopimelate
Step 1 of 1: diaminopimelate epimerase (EC 5.1.1.7). Genes: dapF (FuraDRAFT_0711, B9Z0T9)
  (2S,6S)-2,6-diaminopimelate = meso-2,6-diaminopimelate [RHEA:15393]

Sub-pathway: L-lysine from DL-2,6-diaminopimelate
Step 1 of 1: diaminopimelate decarboxylase (EC 4.1.1.20). Genes: lysA (FuraDRAFT_1302, B9Z1R7)
  meso-2,6-diaminopimelate + H(+) = L-lysine + CO2 [RHEA:15101]

Pathway: L-lysine biosynthesis via DAP pathway (amino-acid biosynthesis) in Pseudogulbenkiania ferrooxidans 2002.
